Organism: Pedobacter yulinensis. Proteins placed by automatic annotation (unreviewed entries).

Member: glucuronate isomerase (EC 5.3.1.12). Genes: uxaC (C7T94_12815, A0A2T3HLX5)
  D-glucuronate = D-fructuronate [RHEA:13049]
  aldehydo-D-galacturonate = keto-D-tagaturonate [RHEA:27702]
Member: mannonate dehydratase (EC 4.2.1.8). Genes: uxuA (C7T94_12820, A0A2T3HM36)
  D-mannonate = 2-dehydro-3-deoxy-D-gluconate + H2O [RHEA:20097]

Pathway: pentose and glucuronate interconversion (carbohydrate metabolism) in Pedobacter yulinensis.
